# Cell wall > hemicellulose > heteromannan > modification and degradation

Organism: Arabidopsis thaliana
Source: MapMan bin assignment (Mercator4 X4, Ensembl Plants 39)

Cell wall > hemicellulose > heteromannan > modification and degradation > endo-beta-1,4-mannanase (6):
AT3G10890, AT3G10900, AT3G30540, MAN1, MAN2, MAN5

Identifier: 21.2.3.2
Parent bin: Cell wall > hemicellulose > heteromannan
Child terms with annotated genes: Cell wall > hemicellulose > heteromannan > modification and degradation > endo-beta-1,4-mannanase (6)
